CMP-3-deoxy-D-manno-octulosonate biosynthesis in Pigmentiphaga humi

Class: Nucleotide-sugar biosynthesis. Proteins placed by automatic annotation (unreviewed entries).

Sub-pathway: CMP-3-deoxy-D-manno-octulosonate from 3-deoxy-D-manno-octulosonate and CTP
Step 1 of 1: 3-deoxy-manno-octulosonate cytidylyltransferase (EC 2.7.7.38). Genes: kdsB (PIGHUM_03397, A0A3P4B725)
  3-deoxy-alpha-D-manno-oct-2-ulosonate + CTP = CMP-3-deoxy-beta-D-manno-octulosonate + diphosphate [RHEA:23448]
